# Photosynthesis > photophosphorylation > photosystem II > assembly > stabilizing factor (Psb33)

Organism: Oryza sativa Japonica Group
Source: MapMan bin assignment (MapMan store resource 541)

Genes assigned to this bin (1):
- LOC4350172 (uncharacterized LOC4350172)

Identifier: 1.1.1.3.12
Parent bin: Photosynthesis > photophosphorylation > photosystem II > assembly
